Chromatin organisation > post-translational histone modification > histone lysine methylation > JmjC group histone demethylase activities > histone demethylase (PKDM7)
Physcomitrium patens, MapMan bin assignment (PLAZA 5.0)

Identifier: 12.3.3.8.4
Parent bin: Chromatin organisation > post-translational histone modification > histone lysine methylation > JmjC group histone demethylase activities

Genes assigned to this bin (1):
- LOC112293451 (putative lysine-specific demethylase JMJ16)
